Glyoxylate cycle in Maribacter luteus

Class: Carbohydrate metabolism. Proteins placed by automatic annotation (unreviewed entries).

Sub-pathway: (S)-malate from isocitrate
Step 2 of 2: malate synthase (EC 2.3.3.9). Genes: aceB (GJ691_15910, A0A6I2MS00)
  glyoxylate + acetyl-CoA + H2O = (S)-malate + CoA + H(+) [RHEA:18181]
